Organism: Calidifontibacter indicus. Proteins placed by automatic annotation (unreviewed entries).

Sub-pathway: glycine from L-serine
Step 1 of 1: glycine hydroxymethyltransferase (EC 2.1.2.1). Genes: glyA (DFJ65_2901, A0A3D9UR43)
  (6R)-5,10-methylene-5,6,7,8-tetrahydrofolate + glycine + H2O = (6S)-5,6,7,8-tetrahydrofolate + L-serine [RHEA:15481]

Pathway: glycine biosynthesis (amino-acid biosynthesis) in Calidifontibacter indicus.
